Organism: Spirodela polyrhiza
Source: MapMan bin assignment (MapMan store resource 545)

Component a/SPO11 (1):
spipo21g0040000

Component b/MTOP6b (1):
spipo19g0014400

Accessory component MIDGET (1):
spipo10g0007300

Accessory component RHL1 (1):
spipo16g0031800

MapMan bin: Cell division > meiotic recombination > meiotic double strand break initiation > meiotic topoisomerase-VI complex
Identifier: 13.3.2.1
Parent bin: Cell division > meiotic recombination > meiotic double strand break initiation
Child terms with annotated genes: Cell division > meiotic recombination > meiotic double strand break initiation > meiotic topoisomerase-VI complex > component a/SPO11 (1); Cell division > meiotic recombination > meiotic double strand break initiation > meiotic topoisomerase-VI complex > component b/MTOP6b (1); Cell division > meiotic recombination > meiotic double strand break initiation > meiotic topoisomerase-VI complex > accessory component MIDGET (1); Cell division > meiotic recombination > meiotic double strand break initiation > meiotic topoisomerase-VI complex > accessory component RHL1 (1)
